Organism: Pisum sativum
Source: MapMan bin assignment (PLAZA 5.0)

Genes assigned to this bin (2):
- Psat4g215760
- Psat6g037120

MapMan bin: Coenzyme metabolism > tetrapyrrol biosynthesis > 5-aminolevulinic acid formation > glutamyl-tRNA synthetase (GluRS)
Identifier: 7.12.1.1
Parent bin: Coenzyme metabolism > tetrapyrrol biosynthesis > 5-aminolevulinic acid formation
